Organism: Lupinus albus
Source: MapMan bin assignment (PLAZA 5.0)

Genes assigned to this bin (2):
- Lalb_Chr11g0066211
- Lalb_Chr04g0253551

MapMan bin: RNA processing > RNA surveillance > exosome complex > associated co-factor activities > RNA degradation surveillance factor (SOP1)
Identifier: 16.4.1.2.4
Parent bin: RNA processing > RNA surveillance > exosome complex > associated co-factor activities
